Organism: Sphingobium psychrophilum. Proteins placed by automatic annotation (unreviewed entries).

Sub-pathway: UDP-N-acetyl-alpha-D-glucosamine from N-acetyl-alpha-D-glucosamine 1-phosphate
Step 1 of 1: UDP-N-acetylglucosamine diphosphorylase (EC 2.7.7.23); glucosamine-1-phosphate N-acetyltransferase (EC 2.3.1.157). Genes: glmU (HHL08_08205, A0A7X9WUJ2)
  N-acetyl-alpha-D-glucosamine 1-phosphate + UTP + H(+) = UDP-N-acetyl-alpha-D-glucosamine + diphosphate [RHEA:13509]
  alpha-D-glucosamine 1-phosphate + acetyl-CoA = N-acetyl-alpha-D-glucosamine 1-phosphate + CoA + H(+) [RHEA:13725]

Pathway: UDP-N-acetyl-alpha-D-glucosamine biosynthesis (nucleotide-sugar biosynthesis) in Sphingobium psychrophilum.
